A KEGG organism pathway
Organism: Streptomyces ambofaciens (Prokaryotes > Bacteria > Actinomycetota > Streptomyces)
Genes are placed on KEGG's reference pathway by orthology. The organism may not use every step.

[Reactions]
D-Glucose 1-phosphate => dTDP-glucose. dTTP + D-Glucose 1-phosphate <=> Diphosphate + dTDP-glucose (R02328, EC 2.7.7.24). Catalysed by glucose-1-phosphate thymidylyltransferase: SAM23877_7104, srm16 (SAM23877_5621).
dTDP-glucose => dTDP-4-oxo-6-deoxy-D-glucose. dTDP-glucose <=> dTDP-4-oxo-6-deoxy-D-glucose + H2O (R06513, EC 4.2.1.46). Catalysed by dTDP-glucose 4,6-dehydratase: SAM23877_0837, SAM23877_5910, strE (SAM23877_6780), SAM23877_7105, srm17 (SAM23877_5620).

The pathway described above: Acarbose and validamycin biosynthesis - Streptomyces ambofaciens
KEGG pathway samb00525
Class: Metabolism > Biosynthesis of other secondary metabolites
